Pathway: Virion - Ebolavirus, Lyssavirus and Morbillivirus - Diaphorina citri (Asian citrus psyllid)
KEGG pathway dci03265
Organism: Diaphorina citri (Asian citrus psyllid) (Eukaryotes > Animals > Insects > other Insecta)
Projected from a reference pathway through KEGG orthologs, so not all of it need apply to this organism.
Class: Genetic Information Processing > Information processing in viruses

## Genes
  103510845: NPC intracellular cholesterol transporter 1-like [K12385]
  Fas2 (103522835): fasciclin-2 [K06491]
